MapMan bin: External stimuli response > pathogen > effector-triggered immunity (ETI) network > immunity suppressor protein (SOBER/TIPSY)
Species: Spirodela polyrhiza
Database: MapMan bin assignment (PLAZA 5.0)
Identifier: 26.9.2.6
Parent bin: External stimuli response > pathogen > effector-triggered immunity (ETI) network

Genes assigned to this bin (1):
- Spipo10G0046300
